Organism: Jeotgalicoccus saudimassiliensis. Proteins placed by automatic annotation (unreviewed entries).

Sub-pathway: L-threonine from L-aspartate
Step 1 of 5: aspartate kinase (EC 2.7.2.4). Genes: yclM (BN1048_00702, A0A078M0Z8)
  L-aspartate + ATP = 4-phospho-L-aspartate + ADP [RHEA:23776]
Step 2 of 5: aspartate-semialdehyde dehydrogenase (EC 1.2.1.11). Genes: asd (BN1048_00925, A0A078M6P7)
  L-aspartate 4-semialdehyde + phosphate + NADP(+) = 4-phospho-L-aspartate + NADPH + H(+) [RHEA:24284]
Step 3 of 5: homoserine dehydrogenase (EC 1.1.1.3). Genes: hom (BN1048_00703, A0A078M3L9)
  L-homoserine + NADP(+) = L-aspartate 4-semialdehyde + NADPH + H(+) [RHEA:15761]
Step 4 of 5: homoserine kinase (EC 2.7.1.39). Genes: thrB (BN1048_00705, A0A078M3M0)
  L-homoserine + ATP = O-phospho-L-homoserine + ADP + H(+) [RHEA:13985]
Step 5 of 5: threonine synthase (EC 4.2.3.1). Genes: thrC (BN1048_00704, A0A078M102)
  O-phospho-L-homoserine + H2O = L-threonine + phosphate [RHEA:10840]

Pathway: L-threonine biosynthesis (amino-acid biosynthesis) in Jeotgalicoccus saudimassiliensis.
